Valine, leucine and isoleucine degradation - Aquimarina muelleri
KEGG pathway amue00280
Organism: Aquimarina muelleri (Prokaryotes > Bacteria > Bacteroidota > Aquimarina)
Projected from a reference pathway through KEGG orthologs, so not all of it need apply to this organism.
Only part of this genome's gene assignments is listed here.
Class: Metabolism > Amino acid metabolism

Reactions
Enzyme N6-(dihydrolipoyl)lysine => Enzyme N6-(lipoyl)lysine. Enzyme N6-(dihydrolipoyl)lysine + NAD+ <=> Enzyme N6-(lipoyl)lysine + NADH + H+ (R07618, EC 1.8.1.4). Catalysed by dihydrolipoyl dehydrogenase: lpdA (ACSTS3_03370), lpdA (ACSTS3_05915).
2-Methylbut-2-enoyl-CoA => (2S,3S)-3-Hydroxy-2-methylbutanoyl-CoA. (2S,3S)-3-Hydroxy-2-methylbutanoyl-CoA <=> 2-Methylbut-2-enoyl-CoA + H2O (R04204, EC 4.2.1.17). Catalysed by enoyl-CoA hydratase: ACSTS3_05660.
2-Methylprop-2-enoyl-CoA => (S)-3-Hydroxyisobutyryl-CoA. 2-Methylprop-2-enoyl-CoA + H2O <=> (S)-3-Hydroxyisobutyryl-CoA (R04224, EC 4.2.1.17). Catalysed by enoyl-CoA hydratase: ACSTS3_05660.
3-Methylcrotonyl-CoA <=> 3-Hydroxyisovaleryl-CoA. 3-Hydroxyisovaleryl-CoA <=> 3-Methylcrotonyl-CoA + H2O (R04137, EC 4.2.1.17). Catalysed by enoyl-CoA hydratase: ACSTS3_05660.
